Organism: Sulfuriferula multivorans. Proteins placed by automatic annotation (unreviewed entries).

Member: acyl phosphate:glycerol-3-phosphate acyltransferase (EC 2.3.1.275). Genes: plsY (SFMTTN_3138, A0A401JH54)
  an acyl phosphate + sn-glycerol 3-phosphate = a 1-acyl-sn-glycero-3-phosphate + phosphate [RHEA:34075]
Member: phosphate acyltransferase (EC 2.3.1.274). Genes: plsX (SFMTTN_2915, A0A401JZN3)
  a fatty acyl-[ACP] + phosphate = an acyl phosphate + holo-[ACP] [RHEA:42292]

Pathway: phospholipid metabolism (lipid metabolism) in Sulfuriferula multivorans.
